Propanoate degradation in Paenibacillus albus

Class: Organic acid metabolism. Proteins placed by automatic annotation (unreviewed entries).

Member: methylisocitrate lyase (EC 4.1.3.30). Genes: prpB (EJC50_08515, A0A3Q8XAD5)
  (2S,3R)-3-hydroxybutane-1,2,3-tricarboxylate = pyruvate + succinate [RHEA:16809]
